Metabolism of xenobiotics by cytochrome P450 - Macrosteles quadrilineatus (aster leafhopper)
KEGG pathway mqu00980
Organism: Macrosteles quadrilineatus (aster leafhopper) (Eukaryotes > Animals > Insects > other Insecta)
Derived from the reference map by orthology, which does not show that the pathway is active here.
Class: Metabolism > Xenobiotics biodegradation and metabolism

Reactions
- (1R,2S)-Naphthalene 1,2-oxide => (1R)-Hydroxy-(2R)-glutathionyl-1,2-dihydronaphthalene. (1R,2S)-Naphthalene 1,2-oxide + Glutathione <=> (1R)-Hydroxy-(2R)-glutathionyl-1,2-dihydronaphthalene (R07002, EC 2.5.1.18). Catalysed by glutathione S-transferase: 128983367, 128986179, 128986427, 128987371, 128988775, 128989890, 128990177, 128994240, 128994362, 128994364, 128995269, 128998877, 128999333, 128999352, 128999671, 129001873, 129002457, 129002772, 129003460, 129005387, 129005388; prostaglandin-H2 D-isomerase / glutathione transferase: 128983216, 128985630, 128986711, 129001771, 129001954, 129002192.
- 1,2-Dihydronaphthalene-1,2-diol => Naphthalene-1,2-diol. 1,2-Dihydronaphthalene-1,2-diol + NADP+ <=> Naphthalene-1,2-diol + NADPH + H+ (R07015, EC 1.3.1.20). Catalysed by dihydrodiol dehydrogenase / D-xylose 1-dehydrogenase (NADP): 128993335, 128993485.
- (1S,2R)-Naphthalene 1,2-oxide => (1R)-Glutathionyl-(2R)-hydroxy-1,2-dihydronaphthalene. (1S,2R)-Naphthalene 1,2-oxide + Glutathione <=> (1R)-Glutathionyl-(2R)-hydroxy-1,2-dihydronaphthalene (R07003, EC 2.5.1.18). Catalysed by glutathione S-transferase: 128983367, 128986179, 128986427, 128987371, 128988775, 128989890, 128990177, 128994240, 128994362, 128994364, 128995269, 128998877, 128999333, 128999352, 128999671, 129001873, 129002457, 129002772, 129003460, 129005387, 129005388; prostaglandin-H2 D-isomerase / glutathione transferase: 128983216, 128985630, 128986711, 129001771, 129001954, 129002192.
- (1S,2R)-Naphthalene 1,2-oxide => (1S)-Hydroxy-(2S)-glutathionyl-1,2-dihydronaphthalene. (1S,2R)-Naphthalene 1,2-oxide + Glutathione <=> (1S)-Hydroxy-(2S)-glutathionyl-1,2-dihydronaphthalene (R07004, EC 2.5.1.18). Catalysed by glutathione S-transferase: 128983367, 128986179, 128986427, 128987371, 128988775, 128989890, 128990177, 128994240, 128994362, 128994364, 128995269, 128998877, 128999333, 128999352, 128999671, 129001873, 129002457, 129002772, 129003460, 129005387, 129005388; prostaglandin-H2 D-isomerase / glutathione transferase: 128983216, 128985630, 128986711, 129001771, 129001954, 129002192.
- 1-Nitronaphthalene-7,8-oxide => 1-Nitro-7-hydroxy-8-glutathionyl-7,8-dihydronaphthalene. 1-Nitronaphthalene-7,8-oxide + Glutathione <=> 1-Nitro-7-hydroxy-8-glutathionyl-7,8-dihydronaphthalene (R07023, EC 2.5.1.18). Catalysed by glutathione S-transferase: 128983367, 128986179, 128986427, 128987371, 128988775, 128989890, 128990177, 128994240, 128994362, 128994364, 128995269, 128998877, 128999333, 128999352, 128999671, 129001873, 129002457, 129002772, 129003460, 129005387, 129005388; prostaglandin-H2 D-isomerase / glutathione transferase: 128983216, 128985630, 128986711, 129001771, 129001954, 129002192.
- 1-Nitronaphthalene-7,8-oxide => 1-Nitro-7-glutathionyl-8-hydroxy-7,8-dihydronaphthalene. 1-Nitronaphthalene-7,8-oxide + Glutathione <=> 1-Nitro-7-glutathionyl-8-hydroxy-7,8-dihydronaphthalene (R07024, EC 2.5.1.18). Catalysed by glutathione S-transferase: 128983367, 128986179, 128986427, 128987371, 128988775, 128989890, 128990177, 128994240, 128994362, 128994364, 128995269, 128998877, 128999333, 128999352, 128999671, 129001873, 129002457, 129002772, 129003460, 129005387, 129005388; prostaglandin-H2 D-isomerase / glutathione transferase: 128983216, 128985630, 128986711, 129001771, 129001954, 129002192.
- 1-Nitronaphthalene-5,6-oxide => 1-Nitro-5-hydroxy-6-glutathionyl-5,6-dihydronaphthalene. 1-Nitronaphthalene-5,6-oxide + Glutathione <=> 1-Nitro-5-hydroxy-6-glutathionyl-5,6-dihydronaphthalene (R07025, EC 2.5.1.18). Catalysed by glutathione S-transferase: 128983367, 128986179, 128986427, 128987371, 128988775, 128989890, 128990177, 128994240, 128994362, 128994364, 128995269, 128998877, 128999333, 128999352, 128999671, 129001873, 129002457, 129002772, 129003460, 129005387, 129005388; prostaglandin-H2 D-isomerase / glutathione transferase: 128983216, 128985630, 128986711, 129001771, 129001954, 129002192.
- 1-Nitronaphthalene-5,6-oxide => 1-Nitro-5-glutathionyl-6-hydroxy-5,6-dihydronaphthalene. 1-Nitronaphthalene-5,6-oxide + Glutathione <=> 1-Nitro-5-glutathionyl-6-hydroxy-5,6-dihydronaphthalene (R07026, EC 2.5.1.18). Catalysed by glutathione S-transferase: 128983367, 128986179, 128986427, 128987371, 128988775, 128989890, 128990177, 128994240, 128994362, 128994364, 128995269, 128998877, 128999333, 128999352, 128999671, 129001873, 129002457, 129002772, 129003460, 129005387, 129005388; prostaglandin-H2 D-isomerase / glutathione transferase: 128983216, 128985630, 128986711, 129001771, 129001954, 129002192.
- Bromobenzene-3,4-oxide => 3,4-Dihydro-3-hydroxy-4-S-glutathionyl bromobenzene. Bromobenzene-3,4-oxide + Glutathione <=> 3,4-Dihydro-3-hydroxy-4-S-glutathionyl bromobenzene (R07069, EC 2.5.1.18). Catalysed by glutathione S-transferase: 128983367, 128986179, 128986427, 128987371, 128988775, 128989890, 128990177, 128994240, 128994362, 128994364, 128995269, 128998877, 128999333, 128999352, 128999671, 129001873, 129002457, 129002772, 129003460, 129005387, 129005388; prostaglandin-H2 D-isomerase / glutathione transferase: 128983216, 128985630, 128986711, 129001771, 129001954, 129002192.
- Bromobenzene-2,3-oxide => 2,3-Dihydro-2-S-glutathionyl-3-hydroxy bromobenzene. Bromobenzene-2,3-oxide + Glutathione <=> 2,3-Dihydro-2-S-glutathionyl-3-hydroxy bromobenzene (R07070, EC 2.5.1.18). Catalysed by glutathione S-transferase: 128983367, 128986179, 128986427, 128987371, 128988775, 128989890, 128990177, 128994240, 128994362, 128994364, 128995269, 128998877, 128999333, 128999352, 128999671, 129001873, 129002457, 129002772, 129003460, 129005387, 129005388; prostaglandin-H2 D-isomerase / glutathione transferase: 128983216, 128985630, 128986711, 129001771, 129001954, 129002192.
- Benzo[a]pyrene-7,8-dihydrodiol => 7,8-Dihydro-7-hydroxy-8-S-glutathionyl-benzo[a]pyrene. Benzo[a]pyrene-7,8-dihydrodiol + Glutathione <=> 7,8-Dihydro-7-hydroxy-8-S-glutathionyl-benzo[a]pyrene + H2O (R07084, EC 2.5.1.18). Catalysed by glutathione S-transferase: 128983367, 128986179, 128986427, 128987371, 128988775, 128989890, 128990177, 128994240, 128994362, 128994364, 128995269, 128998877, 128999333, 128999352, 128999671, 129001873, 129002457, 129002772, 129003460, 129005387, 129005388; prostaglandin-H2 D-isomerase / glutathione transferase: 128983216, 128985630, 128986711, 129001771, 129001954, 129002192.
- Benzo[a]pyrene-4,5-oxide => 4,5-Dihydro-4-hydroxy-5-S-glutathionyl-benzo[a]pyrene. Benzo[a]pyrene-4,5-oxide + Glutathione <=> 4,5-Dihydro-4-hydroxy-5-S-glutathionyl-benzo[a]pyrene (R07083, EC 2.5.1.18). Catalysed by glutathione S-transferase: 128983367, 128986179, 128986427, 128987371, 128988775, 128989890, 128990177, 128994240, 128994362, 128994364, 128995269, 128998877, 128999333, 128999352, 128999671, 129001873, 129002457, 129002772, 129003460, 129005387, 129005388; prostaglandin-H2 D-isomerase / glutathione transferase: 128983216, 128985630, 128986711, 129001771, 129001954, 129002192.
- 2,2-Dichloroacetaldehyde => S-(2,2-Dichloro-1-hydroxy)ethyl glutathione. 2,2-Dichloroacetaldehyde + Glutathione <=> S-(2,2-Dichloro-1-hydroxy)ethyl glutathione (R07091, EC 2.5.1.18). Catalysed by glutathione S-transferase: 128983367, 128986179, 128986427, 128987371, 128988775, 128989890, 128990177, 128994240, 128994362, 128994364, 128995269, 128998877, 128999333, 128999352, 128999671, 129001873, 129002457, 129002772, 129003460, 129005387, 129005388; prostaglandin-H2 D-isomerase / glutathione transferase: 128983216, 128985630, 128986711, 129001771, 129001954, 129002192.
- 1,1-Dichloroethylene epoxide => 2-(S-Glutathionyl)acetyl chloride. 1,1-Dichloroethylene epoxide + Glutathione <=> 2-(S-Glutathionyl)acetyl chloride + Hydrochloric acid (R07092, EC 2.5.1.18). Catalysed by glutathione S-transferase: 128983367, 128986179, 128986427, 128987371, 128988775, 128989890, 128990177, 128994240, 128994362, 128994364, 128995269, 128998877, 128999333, 128999352, 128999671, 129001873, 129002457, 129002772, 129003460, 129005387, 129005388; prostaglandin-H2 D-isomerase / glutathione transferase: 128983216, 128985630, 128986711, 129001771, 129001954, 129002192.
- 2-(S-Glutathionyl)acetyl chloride => 2-(S-Glutathionyl)acetyl glutathione. 2-(S-Glutathionyl)acetyl chloride + Glutathione <=> 2-(S-Glutathionyl)acetyl glutathione + Hydrochloric acid (R07094, EC 2.5.1.18). Catalysed by glutathione S-transferase: 128983367, 128986179, 128986427, 128987371, 128988775, 128989890, 128990177, 128994240, 128994362, 128994364, 128995269, 128998877, 128999333, 128999352, 128999671, 129001873, 129002457, 129002772, 129003460, 129005387, 129005388; prostaglandin-H2 D-isomerase / glutathione transferase: 128983216, 128985630, 128986711, 129001771, 129001954, 129002192.
- Chloroacetyl chloride => S-(2-Chloroacetyl)glutathione. Chloroacetyl chloride + Glutathione <=> S-(2-Chloroacetyl)glutathione + Hydrochloric acid (R07093, EC 2.5.1.18). Catalysed by glutathione S-transferase: 128983367, 128986179, 128986427, 128987371, 128988775, 128989890, 128990177, 128994240, 128994362, 128994364, 128995269, 128998877, 128999333, 128999352, 128999671, 129001873, 129002457, 129002772, 129003460, 129005387, 129005388; prostaglandin-H2 D-isomerase / glutathione transferase: 128983216, 128985630, 128986711, 129001771, 129001954, 129002192.
- Chloral hydrate => Trichloroacetate. Chloral hydrate + NAD+ <=> Trichloroacetate + NADH + H+ (R07104, EC 1.2.1.5). Catalysed by aldehyde dehydrogenase (NAD(P)+): 128996404, 128996480.
- Chloral hydrate => Trichloroethanol. Chloral hydrate + NADH + H+ <=> Trichloroethanol + NAD+ + H2O (R07105, EC 1.1.1.1). Catalysed by S-(hydroxymethyl)glutathione dehydrogenase / alcohol dehydrogenase: Fdh (128983478).
- Trichloroethanol <=> Trichloroethanol glucuronide. Trichloroethanol + UDP-glucuronate <=> Trichloroethanol glucuronide + UDP (R07106, EC 2.4.1.17). Catalysed by glucuronosyltransferase: 128981914, 128983963, 128985193, 128986467, 128987324, 128992253, 128996169, 128996375, 128996435, 128996463, 128996762, 128997117, 128998961, 128998981, 128999816, 129002100, 129002589, 129003329, 128992157, 128999432, 128999814.
- Trichloroethene => S-(1,2-Dichlorovinyl)glutathione. Trichloroethene + Glutathione <=> S-(1,2-Dichlorovinyl)glutathione + Hydrochloric acid (R07100, EC 2.5.1.18). Catalysed by glutathione S-transferase: 128983367, 128986179, 128986427, 128987371, 128988775, 128989890, 128990177, 128994240, 128994362, 128994364, 128995269, 128998877, 128999333, 128999352, 128999671, 129001873, 129002457, 129002772, 129003460, 129005387, 129005388; prostaglandin-H2 D-isomerase / glutathione transferase: 128983216, 128985630, 128986711, 129001771, 129001954, 129002192.
- 2-Bromoacetaldehyde => S-(Formylmethyl)glutathione. 2-Bromoacetaldehyde + Glutathione <=> S-(Formylmethyl)glutathione + Hydrobromic acid (R07116, EC 2.5.1.18). Catalysed by glutathione S-transferase: 128983367, 128986179, 128986427, 128987371, 128988775, 128989890, 128990177, 128994240, 128994362, 128994364, 128995269, 128998877, 128999333, 128999352, 128999671, 129001873, 129002457, 129002772, 129003460, 129005387, 129005388; prostaglandin-H2 D-isomerase / glutathione transferase: 128983216, 128985630, 128986711, 129001771, 129001954, 129002192.
- 1,2-Dibromoethane => Glutathione episulfonium ion. 1,2-Dibromoethane + Glutathione + H+ <=> Glutathione episulfonium ion + 2 Hydrobromic acid (R07113, EC 2.5.1.18). Catalysed by glutathione S-transferase: 128983367, 128986179, 128986427, 128987371, 128988775, 128989890, 128990177, 128994240, 128994362, 128994364, 128995269, 128998877, 128999333, 128999352, 128999671, 129001873, 129002457, 129002772, 129003460, 129005387, 129005388; prostaglandin-H2 D-isomerase / glutathione transferase: 128983216, 128985630, 128986711, 129001771, 129001954, 129002192.
- Aflatoxin B1-exo-8,9-epoxide => Aflatoxin B1exo-8,9-epoxide-GSH. Aflatoxin B1-exo-8,9-epoxide + Glutathione <=> Aflatoxin B1exo-8,9-epoxide-GSH (R09409, EC 2.5.1.18). Catalysed by glutathione S-transferase: 128983367, 128986179, 128986427, 128987371, 128988775, 128989890, 128990177, 128994240, 128994362, 128994364, 128995269, 128998877, 128999333, 128999352, 128999671, 129001873, 129002457, 129002772, 129003460, 129005387, 129005388; prostaglandin-H2 D-isomerase / glutathione transferase: 128983216, 128985630, 128986711, 129001771, 129001954, 129002192.
- 4-(N-Nitrosomethylamino)-1-(3-pyridyl)-1-butanone => 4-(Methylnitrosamino)-1-(3-pyridyl)-1-butanol. 4-(N-Nitrosomethylamino)-1-(3-pyridyl)-1-butanone + NADPH + H+ <=> 4-(Methylnitrosamino)-1-(3-pyridyl)-1-butanol + NADP+ (R09420, EC 1.1.1.184). Catalysed by carbonyl reductase 1: 128983966, 128985425, 128986867; carbonyl reductase 3: 128987498, 128987669.
- Links 4-(Methylnitrosamino)-1-(3-pyridyl)-1-butanol and 4-(Methylnitrosamino)-1-(3-pyridyl)-1-butanol glucuronide. 4-(Methylnitrosamino)-1-(3-pyridyl)-1-butanol + UDP-glucuronate <=> 4-(Methylnitrosamino)-1-(3-pyridyl)-1-butanol glucuronide + UDP (R09426, EC 2.4.1.17). Catalysed by glucuronosyltransferase: 128981914, 128983963, 128985193, 128986467, 128987324, 128992253, 128996169, 128996375, 128996435, 128996463, 128996762, 128997117, 128998961, 128998981, 128999816, 129002100, 129002589, 129003329, 128992157, 128999432, 128999814.
- Links 4-(Methylnitrosamino)-1-(3-pyridyl)-1-butanol and NNAL-N-glucuronide. 4-(Methylnitrosamino)-1-(3-pyridyl)-1-butanol + UDP-glucuronate <=> NNAL-N-glucuronide + UDP (R09427, EC 2.4.1.17). Catalysed by glucuronosyltransferase: 128981914, 128983963, 128985193, 128986467, 128987324, 128992253, 128996169, 128996375, 128996435, 128996463, 128996762, 128997117, 128998961, 128998981, 128999816, 129002100, 129002589, 129003329, 128992157, 128999432, 128999814.
